Organism: Schrenkiella parvula
Source: MapMan bin assignment (PLAZA 5.0)

Genes assigned to this bin (1):
- Sp1g05660

MapMan bin: Protein translocation > chloroplast > inner envelope TIC translocation system > translocation channel (Tic110)
Identifier: 23.1.3.2
Parent bin: Protein translocation > chloroplast > inner envelope TIC translocation system
